oxalate degradation VI

Organism: Dioscorea rotundata
Source: DrotundataCyc enzyme list, placed on PMN pathways by enzyme name (computationally predicted pathway/genome database)

Reaction steps:
1. coenzyme A + oxalate + ATP => oxalyl-CoA + diphosphate + AMP (EC 6.2.1.8; OXALATE--COA-LIGASE-RXN)
   enzyme: oxalate--CoA ligase, encoded by DRNTG_21556, DRNTG_21557
2. H+ + oxalyl-CoA => CO2 + formyl-CoA (EC 4.1.1.8; OXALYL-COA-DECARBOXYLASE-RXN)
   enzyme: oxalyl-CoA decarboxylase, encoded by DRNTG_32326
3. H2O + formyl-CoA => H+ + formate + coenzyme A (EC 3.1.2.10; FORMYL-COA-HYDROLASE-RXN)
   no enzyme is linked to this step in the database
4. formate + NAD+ => CO2 + NADH (EC 1.17.1.9; 1.2.1.2-RXN)
   enzyme: formate dehydrogenase, encoded by DRNTG_33492, DRNTG_11170, DRNTG_12264, DRNTG_18164, DRNTG_03479, DRNTG_05651

Genes (9): DRNTG_21556, DRNTG_21557, DRNTG_32326, DRNTG_33492, DRNTG_11170, DRNTG_12264, DRNTG_18164, DRNTG_03479, DRNTG_05651

Identifier: PWY-7985
Pathway class: Oxalate Degradation
Evidence in the reference record: computational

Summary (from the reference record of this pathway):
Oxalate is the most oxidized two-carbon compound. It is made in high concentrations by some plants and fungi and can reach high micromolar concentrations in soil. Oxalate is toxic to mammals but is metabolized by many bacteria and plants by various pathways. In high concentrations, it causes death in humans and animals because of its corrosive effects, while smaller amounts can cause various pathological disorders, including hyperoxaluria, calcium oxalate stones, pyridoxine deficiency, and even renal failure. In oxalate-accumulating plants, calcium oxalate crystal accumulation occurs in specialized idioblast cells. The crystals are thought to deter herbivore feeding [PMID 16514014] and may also serve a role in regulating free calcium levels [PMID 15862089]. EC 6.2.1.8, oxalate—CoA ligase, the key enzyme in this pathway, was originally reported from extracts of seeds from peas [PMID 13705596, 16655888] and eventually also from lupin, pumpkin and wheat germ [PMID 4288975]. The AAE3 gene that encodes the enzyme in Arabidopsis thaliana was discovered many years later. Assays with several carboxylic and fatty acids yielded very low activity, indicating that the enzyme is highly specific for oxalate. Two mutant strains were shown to have three-fold higher levels of oxalate compared with the wild type and to have reduced and delayed germination, indicating that the enzyme is required in Arabidopsis for oxalate degradation [PMID 22447686]. Studies of the orthologous enzyme from yeast suggested that the enzyme catalyzes the first step in an oxalate degradation pathway. Since no other oxalate degrading enzymes such as EC 4.1.1.2, oxalate decarboxylase, or EC 1.2.3.4, oxalate oxidase, have been found in yeast, the AAE3-dependent pathway of oxalate degradation may be the sole pathway of degrading oxalate to CO2 in yeast [PMID 24291261].
